MapMan bin: Multi-process regulation > circadian clock system > morning element regulation > repression factor (TZP)
Species: Solanum lycopersicum
Database: MapMan bin assignment (MapMan store resource 539)
Identifier: 27.1.5.4
Parent bin: Multi-process regulation > circadian clock system > morning element regulation

Genes assigned to this bin (1):
- LOC101245795 (uncharacterized LOC101245795)
